A KEGG organism pathway
Organism: Ruania alkalisoli (Prokaryotes > Bacteria > Actinomycetota > Ruania)
Projected from a reference pathway through KEGG orthologs, so not all of it need apply to this organism.

[Reaction sequence 1 (genes listed for only part of it)]
1. L-Aspartate => 4-Phospho-L-aspartate. ATP + L-Aspartate <=> ADP + 4-Phospho-L-aspartate (R00480, EC 2.7.2.4). Catalysed by aspartate kinase: IM660_03100.
2. 4-Phospho-L-aspartate => L-Aspartate 4-semialdehyde. L-Aspartate 4-semialdehyde + Orthophosphate + NADP+ <=> 4-Phospho-L-aspartate + NADPH + H+ (R02291, EC 1.2.1.11). Catalysed by aspartate-semialdehyde dehydrogenase: IM660_03105.
3. L-Aspartate 4-semialdehyde <=> L-Homoserine. L-Homoserine + NAD+ <=> L-Aspartate 4-semialdehyde + NADH + H+ (R01773, EC 1.1.1.3). Catalysed by homoserine dehydrogenase: IM660_13430. Alternatively: L-Homoserine + NADP+ <=> L-Aspartate 4-semialdehyde + NADPH + H+ (R01775, EC 1.1.1.3). Catalysed by homoserine dehydrogenase: IM660_13430.
4. L-Homoserine <=> O-Succinyl-L-homoserine. Succinyl-CoA + L-Homoserine <=> CoA + O-Succinyl-L-homoserine (R01777, EC 2.3.1.46). Catalysed by homoserine O-acetyltransferase/O-succinyltransferase: IM660_03590.
5. O-Succinyl-L-homoserine => L-Cystathionine. O-Succinyl-L-homoserine + L-Cysteine <=> L-Cystathionine + Succinate (R03260, EC 2.5.1.48). Catalysed by cystathionine gamma-synthase: IM660_12405.
6. From the product of step 3: L-Homoserine => O-Phospho-L-homoserine. ATP + L-Homoserine <=> ADP + O-Phospho-L-homoserine (R01771, EC 2.7.1.39). Catalysed by homoserine kinase: IM660_13420.
7. O-Phospho-L-homoserine => L-Cystathionine. Reaction R13363. No gene is listed for this step.
8. L-Cystathionine => L-Homocysteine. L-Cystathionine + H2O <=> L-Homocysteine + Ammonia + Pyruvate (R01286, EC 4.4.1.13). Catalysed by cysteine-S-conjugate beta-lyase: IM660_13905.
9. L-Homocysteine => L-Methionine. 5-Methyltetrahydrofolate + L-Homocysteine <=> Tetrahydrofolate + L-Methionine (R00946, EC 2.1.1.13). Catalysed by 5-methyltetrahydrofolate--homocysteine methyltransferase: metH (IM660_08580). Alternatively: 5-Methyltetrahydropteroyltri-L-glutamate + L-Homocysteine <=> Tetrahydropteroyltri-L-glutamate + L-Methionine (R04405, EC 2.1.1.14). Catalysed by 5-methyltetrahydropteroyltriglutamate--homocysteine methyltransferase: metE (IM660_01755).

[Reaction sequence 2]
1. L-Serine <=> O-Acetyl-L-serine. L-Serine + Acetyl-CoA <=> O-Acetyl-L-serine + CoA (R00586, EC 2.3.1.30). Catalysed by serine O-acetyltransferase: cysE (IM660_07010).
2. O-Acetyl-L-serine + Hydrogen sulfide => L-Cysteine. O-Acetyl-L-serine + Hydrogen sulfide <=> L-Cysteine + Acetate (R00897, EC 2.5.1.47). Catalysed by cysteine synthase: IM660_15885, cysK (IM660_07015).

[Reaction sequence 3 (genes listed for only part of it)]
1. L-Methionine => S-Adenosyl-L-methionine. Orthophosphate + Diphosphate + S-Adenosyl-L-methionine <=> ATP + L-Methionine + H2O (R00177, EC 2.5.1.6). Catalysed by S-adenosylmethionine synthetase: IM660_09790.
2. S-Adenosyl-L-methionine => S-Adenosyl-L-homocysteine. S-Adenosyl-L-methionine + DNA cytosine <=> S-Adenosyl-L-homocysteine + 5-Methylcytosine in DNA (R04858, EC 2.1.1.37). Catalysed by DNA (cytosine-5)-methyltransferase 1: IM660_00060.
3. S-Adenosyl-L-homocysteine => L-Homocysteine. S-Adenosyl-L-homocysteine + H2O <=> Adenosine + L-Homocysteine (R00192, EC 3.13.2.1). Catalysed by adenosylhomocysteinase: IM660_13880.
4. L-Serine + L-Homocysteine => L-Cystathionine. Reaction R01290. No gene is listed for this step.

[Further reactions]
- 5'-Methylthioadenosine => S-Methyl-5-thio-D-ribose 1-phosphate. 5'-Methylthioadenosine + Orthophosphate <=> Adenine + S-Methyl-5-thio-D-ribose 1-phosphate (R01402, EC 2.4.2.28). Catalysed by purine-nucleoside/S-methyl-5'-thioadenosine phosphorylase / adenosine deaminase: IM660_07950.
- Methanethiol => L-Methionine. O-Acetyl-L-homoserine + Methanethiol <=> L-Methionine + Acetate (R00651, EC 2.5.1.49). Catalysed by O-acetylhomoserine (thiol)-lyase: IM660_03595.
- L-Homoserine => O-Acetyl-L-homoserine. Acetyl-CoA + L-Homoserine <=> CoA + O-Acetyl-L-homoserine (R01776, EC 2.3.1.31). Catalysed by homoserine O-acetyltransferase/O-succinyltransferase: IM660_03590.
- O-Acetyl-L-homoserine => L-Homocysteine. O-Acetyl-L-homoserine + Hydrogen sulfide <=> L-Homocysteine + Acetate (R01287, EC 2.5.1.49). Catalysed by O-acetylhomoserine (thiol)-lyase: IM660_03595.
- O-Acetyl-L-homoserine => L-Homocysteine. O-Acetyl-L-homoserine + Thiosulfate + Thioredoxin + H+ <=> L-Homocysteine + Sulfite + Thioredoxin disulfide + Acetate (R02026). Catalysed by cystathionine gamma-synthase: IM660_12405; O-acetylhomoserine (thiol)-lyase: IM660_03595.
- O-Acetyl-L-homoserine => L-Cystathionine. O-Acetyl-L-homoserine + L-Cysteine <=> L-Cystathionine + Acetate (R03217, EC 2.5.1.48). Catalysed by cystathionine gamma-synthase: IM660_12405.
- O-Succinyl-L-homoserine => 2-Oxobutanoate. O-Succinyl-L-homoserine + H2O <=> 2-Oxobutanoate + Succinate + Ammonia (R00999, EC 2.5.1.48). Catalysed by cystathionine gamma-synthase: IM660_12405.
- 2-Oxobutanoate <=> (S)-2-Aminobutanoate. (S)-2-Aminobutanoate + 2-Oxoglutarate <=> 2-Oxobutanoate + L-Glutamate (R10991, EC 2.6.1.42). Catalysed by branched-chain amino acid aminotransferase: IM660_12875, IM660_12880.
- O-Succinyl-L-homoserine => L-Homocysteine. O-Succinyl-L-homoserine + Hydrogen sulfide <=> L-Homocysteine + Succinate (R01288, EC 2.5.1.48, 2.5.1.-). Catalysed by cystathionine gamma-synthase: IM660_12405; O-succinylhomoserine sulfhydrylase: IM660_02910.
- L-Cysteine <=> Pyruvate. L-Cysteine + H2O <=> Hydrogen sulfide + Pyruvate + Ammonia (R00782, EC 4.4.1.13). Catalysed by cysteine-S-conjugate beta-lyase: IM660_13905.
- Mercaptopyruvate => 3-Mercaptolactate. 3-Mercaptolactate + NAD+ <=> Mercaptopyruvate + NADH + H+ (R03104, EC 1.1.1.27). Catalysed by L-lactate dehydrogenase: IM660_07800.
- Mercaptopyruvate => Pyruvate. Mercaptopyruvate + Thioredoxin <=> Hydrogen sulfide + Pyruvate + Thioredoxin disulfide (R03105, EC 2.8.1.2). Catalysed by thiosulfate/3-mercaptopyruvate sulfurtransferase: rimI (IM660_15010), IM660_19040.
- L-Cystine => Thiocysteine. L-Cystine + H2O <=> Pyruvate + Ammonia + Thiocysteine (R02408, EC 4.4.1.13). Catalysed by cysteine-S-conjugate beta-lyase: IM660_13905.
- L-Serine => Dehydroalanine. L-Serine <=> Dehydroalanine + H2O (R00590, EC 4.3.1.17). Catalysed by L-serine dehydratase: IM660_01500.
- O-Phospho-L-serine <=> 3-Phosphonooxypyruvate. O-Phospho-L-serine + 2-Oxoglutarate <=> 3-Phosphonooxypyruvate + L-Glutamate (R04173, EC 2.6.1.52). Catalysed by phosphoserine aminotransferase: IM660_04305.
- 3-Phosphonooxypyruvate <=> 3-Phospho-D-glycerate. 3-Phospho-D-glycerate + NAD+ <=> 3-Phosphonooxypyruvate + NADH + H+ (R01513, EC 1.1.1.95). Catalysed by D-3-phosphoglycerate dehydrogenase / 2-oxoglutarate reductase: serA (IM660_07830).
- O-Phospho-L-serine => L-Cysteine. O-Phospho-L-serine + Hydrogen sulfide <=> L-Cysteine + Orthophosphate (R07274, EC 2.5.1.47). Catalysed by cysteine synthase: IM660_15885, cysK.
- (2R)-3-Sulfolactate <=> 3-Sulfopyruvate. (2R)-3-Sulfolactate + NAD+ <=> 3-Sulfopyruvate + NADH + H+ (R07136, EC 1.1.1.37). Catalysed by malate dehydrogenase: IM660_05415.

[Compounds on the reference map, across all species]
S-Adenosyl-L-methionine; S-Adenosyl-L-homocysteine; Pyruvate; L-Alanine; L-Aspartate; Glutathione; Sulfate; L-Serine; L-Methionine; Sulfite; L-Cysteine; 2-Oxobutanoate; L-Homocysteine; 5'-Methylthioadenosine; 3-Phospho-D-glycerate; L-Homoserine; Hydrogen sulfide; Methanethiol; L-Aspartate 4-semialdehyde; L-Cystine; L-Cysteate; 3-Sulfino-L-alanine; D-Cysteine; Mercaptopyruvate; O-Acetyl-L-serine; O-Phospho-L-serine; O-Acetyl-L-homoserine; O-Phospho-L-homoserine; O-Succinyl-L-homoserine; S-Adenosylmethioninamine; 4-Methylthio-2-oxobutanoic acid; 1-Aminocyclopropane-1-carboxylate; L-Homocystine; Thiocysteine; Dehydroalanine; L-Cystathionine; (S)-2-Aminobutanoate; L-Methionine S-oxide; 4-Phospho-L-aspartate; 5-Methylthio-D-ribose; N-Formylmethionine; 3-Phosphonooxypyruvate; S-Inosyl-L-homocysteine; S-Ribosyl-L-homocysteine; S-Methyl-5-thio-D-ribose 1-phosphate; S-Methyl-5-thio-D-ribulose 1-phosphate; Nicotianamine; Aminoacyl-L-methionine; S-Glutathionyl-L-cysteine; 3-Sulfinylpyruvate; 3-Sulfopyruvate; 3-Mercaptolactate; S-Sulfo-L-cysteine; Ethylene; 3-(Methylthio)propanoate; Sulfur dioxide; 1-Deoxy-D-xylulose 5-phosphate; HSO3-; (S)-3-Sulfolactate; (2R)-3-Sulfolactate; 1,2-Dihydroxy-5-(methylthio)pent-1-en-3-one; 2,3-Diketo-5-methylthiopentyl-1-phosphate; 2-Hydroxy-3-keto-5-methylthiopentenyl-1-phosphate; N-Acyl-L-homoserine lactone; 5'-S-Methyl-5'-thioinosine; gamma-L-Glutamyl-L-2-aminobutyrate; Ophthalmate; S-Methyl-1-thio-D-xylulose 5-phosphate

The pathway described above: Cysteine and methionine metabolism - Ruania alkalisoli
KEGG pathway halt00270
Class: Metabolism > Amino acid metabolism

Cysteine and methionine are sulfur-containing amino acids. Cysteine is synthesized from serine through different pathways in different organism groups. In bacteria and plants, cysteine is converted from serine (via acetylserine) by transfer of hydrogen sulfide. In animals, methionine-derived homocysteine is used as sulfur source and its condensation product with serine (cystathionine) is converted to cysteine. Cysteine is metabolized to pyruvate in multiple routes. Methionine is an essential amino acid, which animals cannot synthesize. In bacteria and plants, methionine is synthesized from aspartate. S-Adenosylmethionine (SAM), synthesized from methionine and ATP, is a methyl group donor in many important transfer reactions including DNA methylation for regulation of gene expression. SAM may also be used to regenerate methionine in the methionine salvage pathway.

[Modules complete in this genome]
- Cysteine biosynthesis, serine => cysteine (M00021)
- Methionine biosynthesis, aspartate => homoserine => methionine (M00017)

[Related pathways]
- Glycolysis / Gluconeogenesis; Alanine, aspartate and glutamate metabolism; Glycine, serine and threonine metabolism; Valine, leucine and isoleucine biosynthesis; Taurine and hypotaurine metabolism; Glutathione metabolism; Pyruvate metabolism; Propanoate metabolism; Pantothenate and CoA biosynthesis; Terpenoid backbone biosynthesis; Sulfur metabolism
